Organism: Utricularia gibba
Source: MapMan bin assignment (PLAZA 5.0)

Nucleoporin (1):
unitig_62.g23266

Nucleoporin (1):
unitig_26.g8879

Nucleoporin (1):
unitig_899.g14972

Nucleoporin (2):
unitig_37.g12259, unitig_46.g18560

MapMan bin: Protein translocation > nucleus > nucleocytoplasmic transport > nuclear pore complex (NPC) > central subcomplex
Identifier: 23.5.1.1.6
Parent bin: Protein translocation > nucleus > nucleocytoplasmic transport > nuclear pore complex (NPC)
Child terms with annotated genes: Protein translocation > nucleus > nucleocytoplasmic transport > nuclear pore complex (NPC) > central subcomplex > nucleoporin (NUP98) (1); Protein translocation > nucleus > nucleocytoplasmic transport > nuclear pore complex (NPC) > central subcomplex > nucleoporin (NUP62) (1); Protein translocation > nucleus > nucleocytoplasmic transport > nuclear pore complex (NPC) > central subcomplex > nucleoporin (NUP58) (1); Protein translocation > nucleus > nucleocytoplasmic transport > nuclear pore complex (NPC) > central subcomplex > nucleoporin (NUP35) (2)
